# Photosynthesis > photophosphorylation > photosystem II > photosynthetic acclimation > acclimation factor activities

Organism: Phyllostachys edulis
Source: MapMan bin assignment (PLAZA 5.0)

Photosynthesis > photophosphorylation > photosystem II > photosynthetic acclimation > acclimation factor activities > acclimation factor (MPH2) (2):
PH02Gene02808, PH02Gene29771

Photosynthesis > photophosphorylation > photosystem II > photosynthetic acclimation > acclimation factor activities > acclimation factor (APE) (3):
PH02Gene43437, PH02Gene36692, PH02Gene24405

Photosynthesis > photophosphorylation > photosystem II > photosynthetic acclimation > acclimation factor activities > light-responsive regulatory protein (SEP) (7):
PH02Gene17748 PH02Gene33750 PH02Gene27820 PH02Gene09496 PH02Gene36587 PH02Gene18592 PH02Gene45289

Identifier: 1.1.1.5.5
Parent bin: Photosynthesis > photophosphorylation > photosystem II > photosynthetic acclimation
Child terms with annotated genes: Photosynthesis > photophosphorylation > photosystem II > photosynthetic acclimation > acclimation factor activities > acclimation factor (MPH2) (2); Photosynthesis > photophosphorylation > photosystem II > photosynthetic acclimation > acclimation factor activities > acclimation factor (APE) (3); Photosynthesis > photophosphorylation > photosystem II > photosynthetic acclimation > acclimation factor activities > light-responsive regulatory protein (SEP) (7)
